1,6-anhydro-N-acetylmuramate degradation in Shimia haliotis

Class: Amino-sugar metabolism. Proteins placed by automatic annotation (unreviewed entries).

Member: anhydro-N-acetylmuramic acid kinase (EC 2.7.1.170). Genes: anmK (SAMN04488036_101914, A0A1I4BBH5)
  1,6-anhydro-N-acetyl-beta-muramate + ATP + H2O = N-acetyl-D-muramate 6-phosphate + ADP + H(+) [RHEA:24952]
